Organism: Acidithrix ferrooxidans. Proteins placed by automatic annotation (unreviewed entries).

Sub-pathway: isocitrate from oxaloacetate
Step 1 of 2: citrate synthase (unknown stereospecificity) (EC 2.3.3.16); citrate (Si)-synthase (EC 2.3.3.1). Genes: aarA (AXFE_10950, A0A0D8HJ93)
  oxaloacetate + acetyl-CoA + H2O = citrate + CoA + H(+) [RHEA:16845]
Step 2 of 2: aconitate hydratase (EC 4.2.1.3). Genes: acnA (AXFE_23910, A0A0D8HI17)
  citrate = D-threo-isocitrate [RHEA:10336]

Sub-pathway: succinyl-CoA from 2-oxoglutarate (dehydrogenase route)
Step 1 of 1: dihydrolipoyllysine-residue succinyltransferase (EC 2.3.1.61); oxoglutarate dehydrogenase (succinyl-transferring) (EC 1.2.4.2). Genes: kgd (AXFE_21440, A0A0D8HGN3)
  N(6)-[(R)-dihydrolipoyl]-L-lysyl-[protein] + succinyl-CoA = N(6)-[(R)-S(8)-succinyldihydrolipoyl]-L-lysyl-[protein] + CoA [RHEA:15213]
  N(6)-[(R)-lipoyl]-L-lysyl-[protein] + 2-oxoglutarate + H(+) = N(6)-[(R)-S(8)-succinyldihydrolipoyl]-L-lysyl-[protein] + CO2 [RHEA:12188]

Sub-pathway: succinate from succinyl-CoA (ligase route)
Step 1 of 1: succinate--CoA ligase (ADP-forming) (EC 6.2.1.5); succinate--CoA ligase (GDP-forming) (EC 6.2.1.4). Genes: sucC (AXFE_28930, A0A0D8HE92), sucD (AXFE_28920, A0A0D8HEL0)
  succinate + ATP + CoA = succinyl-CoA + ADP + phosphate [RHEA:17661]
  GTP + succinate + CoA = succinyl-CoA + GDP + phosphate [RHEA:22120]

Sub-pathway: fumarate from succinate (eukaryal route)
Step 1 of 1: succinate dehydrogenase (EC 1.3.5.1). Genes: sdhA (AXFE_08560, A0A0D8HK51)
  a quinone + succinate = fumarate + a quinol [RHEA:40523]

Sub-pathway: (S)-malate from fumarate
Step 1 of 1: fumarate hydratase (EC 4.2.1.2). Genes: fumC (AXFE_13930, A0A0D8HI70)
  (S)-malate = fumarate + H2O [RHEA:12460]

Not placed at a step:
Other members. Genes: mmgD (AXFE_17010, A0A0D8HHN3)

Pathway: tricarboxylic acid cycle (carbohydrate metabolism) in Acidithrix ferrooxidans.
